Complex: Predicted complex C1QBP-LBR-RNASEH1-ZNF638
Organism: Homo sapiens
Complex Portal accession: CPX-22442

Components:
- RNASEH1 (Ribonuclease H1, UniProt O60930)
- C1QBP (Complement component 1 Q subcomponent-binding protein, mitochondrial, UniProt Q07021)
- LBR (Delta(14)-sterol reductase LBR, UniProt Q14739)
- ZNF638 (Zinc finger protein 638, UniProt Q14966)

hu.MAP: huMAP3_05970.1
Evidence: machine learning method evidence used in automatic assertion (ECO:0008004)